Cysteine biosynthesis in Halalkalibacterium halodurans C-125

Genome GCF_000011145.1 (Bacilli); 7 of 8 orthologous groups present.

- MET3, Sulfate adenylyltransferase small subunit (COG2046; EC 2.7.7.4): AYT26_RS07700 (WP_010897652.1, 381 aa), AYT26_RS17010 (WP_173355343.1, 377 aa)
- CysC, Adenylylsulfate kinase (COG0529; EC 2.7.1.25): AYT26_RS07710 (WP_010897654.1, 202 aa), AYT26_RS17005 (WP_010899526.1, 208 aa)
- CysH, Phosphoadenylyl sulfate (PAPS) reductase (COG0175; EC 1.8.4.8): AYT26_RS07695 (WP_050768967.1, 232 aa)
- CysJ, Sulfite reductase alpha subunit (flavoprotein) (COG0369; EC 1.8.1.2): AYT26_RS03295 (WP_010896786.1, 607 aa)
- CysI, Sulfite reductase beta subunit (hemoprotein) (COG0155; EC 1.8.1.2): AYT26_RS03300 (WP_010896787.1, 572 aa)
- CysE, Serine acetyltransferase (COG1045; EC 2.3.1.30): AYT26_RS00690 (WP_050769003.1, 226 aa)
- CysK, Cysteine synthase (COG0031; EC 2.5.1.47): AYT26_RS00490 (WP_010896272.1, 307 aa), AYT26_RS16445 (WP_010899412.1, 312 aa)
Not found in this genome: CysN (COG2895)
